Lipoprotein biosynthesis (diacylglyceryl transfer) in Alteromonas profundi

Class: Protein modification. Proteins placed by automatic annotation (unreviewed entries).

Member: phosphatidylglycerol--prolipoprotein diacylglyceryl transferase (EC 2.5.1.145). Genes: lgt (GTH32_09835, A0A7X5LLD0)
  L-cysteinyl-[prolipoprotein] + a 1,2-diacyl-sn-glycero-3-phospho-(1'-sn-glycerol) = an S-1,2-diacyl-sn-glyceryl-L-cysteinyl-[prolipoprotein] + sn-glycerol 1-phosphate + H(+) [RHEA:56712]
